Organism: Salisediminibacterium beveridgei. Proteins placed by automatic annotation (unreviewed entries).

Member: UDP-N-acetylglucosamine diphosphorylase (EC 2.7.7.23); glucosamine-1-phosphate N-acetyltransferase (EC 2.3.1.157). Genes: glmU (BBEV_3326, A0A1D7R038)
  N-acetyl-alpha-D-glucosamine 1-phosphate + UTP + H(+) = UDP-N-acetyl-alpha-D-glucosamine + diphosphate [RHEA:13509]
  alpha-D-glucosamine 1-phosphate + acetyl-CoA = N-acetyl-alpha-D-glucosamine 1-phosphate + CoA + H(+) [RHEA:13725]

Pathway: LPS lipid A biosynthesis (bacterial outer membrane biogenesis) in Salisediminibacterium beveridgei.
